short-chain dehydrogenase (AtuG (short-chain dehydrogenase (AtuG), atuG, UniProt Q9HZV5)

Organism: Pseudomonas aeruginosa PAO1

Function
Putative short chain dehydrogenase involved in catabolism of citronellol